Homologous recombination - Lytechinus pictus (painted urchin)
KEGG pathway lpic03440
Organism: Lytechinus pictus (painted urchin) (Eukaryotes > Animals > other Deuterostomes > Echinoderms)
Derived from the reference map by orthology, which does not show that the pathway is active here.
Class: Genetic Information Processing > Replication and repair

[Interactions and regulation (reference wiring, genes placed by orthology)]
129260698 [RAD50]/129260942 [RAD50] binds 129266941 [MRE11].
129281684 [BRIP1]/129281695 [BRIP1] binds 129257762 [TOPBP1].
129271186 [BABAM] binds 129264151 [BRE].

[Genes]
129282795: single-stranded DNA-binding protein, mitochondrial-like [K03111]
129282989: single-stranded DNA-binding protein, mitochondrial-like [K03111]
129260698: DNA repair protein RAD50-like [K10866; EC 3.6.-.-]
129260942: DNA repair protein RAD50-like [K10866; EC 3.6.-.-]
129266941: double-strand break repair protein MRE11-like [K10865]
129259702: serine-protein kinase ATM-like [K04728; EC 2.7.11.1]
129274852: BRCA1-associated RING domain protein 1-like [K10683]
129274861: BRCA1-associated RING domain protein 1-like [K10683]
129281684: Fanconi anemia group J protein homolog [K15362; EC 5.6.2.3]
129281695: Fanconi anemia group J protein homolog [K15362; EC 5.6.2.3]
129257762: DNA topoisomerase 2-binding protein 1-like [K10728]
129271186: BRISC and BRCA1-A complex member 1-like [K20776]
129264151: BRISC and BRCA1-A complex member 2-like [K12173]
129256745: 26S proteasome complex subunit SEM1-like [K10881]
129268108: synaptonemal complex protein 3-like [K19528]
129254675: replication protein A 70 kDa DNA-binding subunit-like [K07466]
129263522: replication protein A 32 kDa subunit-like [K10739]
129264226: DNA repair protein RAD51 homolog 1-like [K04482]
129264424: DNA repair protein RAD51 homolog 1 [K04482]
129265156: DNA repair protein RAD51 homolog 2-like [K10869]
129253578: DNA repair protein RAD51 homolog 3-like [K10870]
129254785: DNA repair protein RAD51 homolog 4-like [K10871]
129274728: DNA repair protein XRCC2-like [K10879]
129264432: DNA repair protein XRCC3-like [K10880]
129270982: DNA repair and recombination protein RAD54-like [K10875; EC 5.6.2.-]
129254845: DNA repair and recombination protein RAD54B-like isoform X1 [K10877; EC 5.6.2.-]
129267923: LOW QUALITY PROTEIN: DNA polymerase delta catalytic subunit-like [K02327; EC 2.7.7.7]
129268392: DNA polymerase delta catalytic subunit-like [K02327; EC 2.7.7.7]
129269027: DNA polymerase delta subunit 2-like [K02328]
129278515: DNA polymerase delta subunit 3-like [K03504]
129279460: DNA polymerase delta subunit 3-like [K03504]
129254391: DNA polymerase delta subunit 4-like [K03505]
129262155: recQ-like DNA helicase BLM [K10901; EC 5.6.2.4]
129268144: DNA topoisomerase 3-beta-1-like [K03165; EC 5.6.2.1]
129268145: DNA topoisomerase 3-beta-1-like [K03165; EC 5.6.2.1]
129270265: DNA topoisomerase 3-alpha-like [K03165; EC 5.6.2.1]
129269153: crossover junction endonuclease EME1-like [K10882; EC 3.1.22.-]
129270230: crossover junction endonuclease EME1-like [K10882; EC 3.1.22.-]
